A KEGG organism pathway
Organism: Daphnia magna (water flea) (Eukaryotes > Animals > other Arthropods > Crustaceans)
Genes are placed on KEGG's reference pathway by orthology. The organism may not use every step.

## Genes
  pyd (116922760): tight junction protein ZO-1 isoform X1 [K05701]
  shot (116926275): microtubule-actin cross-linking factor 1 isoform X1 [K10382]
  LanA (116919883): LOW QUALITY PROTEIN: laminin subunit alpha [K06240]
  Col4a1 (116915340): collagen alpha-2(IV) chain [K06237]
  116915341: collagen alpha-5(IV) chain [K06237]
  Liprin-gamma (116915614): kazrin isoform X1 [K28344]
  116917496: annulin [K05619; EC 2.3.2.13]
  116918622: hemocyte protein-glutamine gamma-glutamyltransferase [K05619; EC 2.3.2.13]
  116920571: hemocyte protein-glutamine gamma-glutamyltransferase [K05619; EC 2.3.2.13]
  116921991: hemocyte protein-glutamine gamma-glutamyltransferase [K05619; EC 2.3.2.13]
  116928763: hemocyte protein-glutamine gamma-glutamyltransferase [K05619; EC 2.3.2.13]
  116928764: hemocyte protein-glutamine gamma-glutamyltransferase isoform X2 [K05619; EC 2.3.2.13]
  123466484: hemocyte protein-glutamine gamma-glutamyltransferase-like [K05619; EC 2.3.2.13]
  123467375: hemocyte protein-glutamine gamma-glutamyltransferase-like [K05619; EC 2.3.2.13]
  123471178: hemocyte protein-glutamine gamma-glutamyltransferase-like [K05619; EC 2.3.2.13]
  123471179: hemocyte protein-glutamine gamma-glutamyltransferase-like [K05619; EC 2.3.2.13]
  116916395: LOW QUALITY PROTEIN: elongation of very long chain fatty acids protein AAEL008004 [K10249; EC 2.3.1.199]
  116917304: elongation of very long chain fatty acids protein 7 [K10249; EC 2.3.1.199]
  116926066: elongation of very long chain fatty acids protein 4 [K10249; EC 2.3.1.199]
  116917676: long-chain fatty acid transport protein 1 isoform X2 [K08745; EC 6.2.1.-]
  lace (116917248): serine palmitoyltransferase 2 [K00654; EC 2.3.1.50]
  Spt-I (116918231): serine palmitoyltransferase 1 [K00654; EC 2.3.1.50]
  Kdsr (116915964): 3-ketodihydrosphingosine reductase [K04708; EC 1.1.1.102]
  116922112: ceramide glucosyltransferase-B [K00720; EC 2.4.1.80]
  123466269: ceramide glucosyltransferase-B-like [K00720; EC 2.4.1.80]
  116921003: lysosomal acid glucosylceramidase [K01201; EC 3.2.1.45]
  116921004: lysosomal acid glucosylceramidase [K01201; EC 3.2.1.45]
  116929131: lysosomal acid glucosylceramidase isoform X1 [K01201; EC 3.2.1.45]
  123475467: lysosomal acid glucosylceramidase-like isoform X1 [K01201; EC 3.2.1.45]
  mts (116921414): serine/threonine-protein phosphatase 2A catalytic subunit alpha isoform [K04382; EC 3.1.3.16]
  Pp2A-29B (116919719): serine/threonine-protein phosphatase 2A 65 kDa regulatory subunit [K03456]
  tws (116928168): serine/threonine-protein phosphatase 2A 55 kDa regulatory subunit [K04354]
  116918448: serine/threonine-protein phosphatase 2A regulatory subunit B'' subunit gamma [K11583]
  116925541: serine/threonine-protein phosphatase 2A regulatory subunit B'' subunit beta isoform X1 [K11583]
  wrd (116925218): serine/threonine-protein phosphatase 2A 56 kDa regulatory subunit gamma isoform isoform X1 [K11584]
  wdb (116936616): serine/threonine-protein phosphatase 2A 56 kDa regulatory subunit epsilon isoform isoform X2 [K11584]
  116917232: furin-like protease 1 [K01349; EC 3.4.21.75]
  116925194: furin-like protease 1, isoforms 1/1-X/2 isoform X1 [K01349; EC 3.4.21.75]
  116931035: furin-like protease 2 [K01349; EC 3.4.21.75]
  116931354: mite allergen Der p 3 [K08664; EC 3.4.21.-]
  116933140: trypsin beta isoform X1 [K08664; EC 3.4.21.-]
  116919259: bleomycin hydrolase [K01372; EC 3.4.22.40]
  116926237: histidine ammonia-lyase isoform X1 [K01745; EC 4.3.1.3]

Name of this pathway: Cornified envelope formation - Daphnia magna (water flea)
KEGG pathway dmk04382
Class: Organismal Systems > Development and regeneration
